Organism: Coprinopsis cinerea okayama7#130. Proteins placed by automatic annotation (unreviewed entries).

Sub-pathway: D-ribose 5-phosphate from D-ribulose 5-phosphate (non-oxidative stage)
Step 1 of 1: ribose-5-phosphate isomerase (EC 5.3.1.6). Genes: CC1G_09808 (A8NMB3)
  aldehydo-D-ribose 5-phosphate = D-ribulose 5-phosphate [RHEA:14657]

Sub-pathway: D-glyceraldehyde 3-phosphate and beta-D-fructose 6-phosphate from D-ribose 5-phosphate and D-xylulose 5-phosphate (non-oxidative stage)
Step 2 of 3: transaldolase (EC 2.2.1.2). Genes: CC1G_01525 (A8NHX1), CC1G_07747 (A8NNV3)
  D-sedoheptulose 7-phosphate + D-glyceraldehyde 3-phosphate = D-erythrose 4-phosphate + beta-D-fructose 6-phosphate [RHEA:17053]

Sub-pathway: D-ribulose 5-phosphate from D-glucose 6-phosphate (oxidative stage)
Step 1 of 3: glucose-6-phosphate dehydrogenase (NADP(+)) (EC 1.1.1.49); glucose-6-phosphate dehydrogenase [NAD(P)(+)] (EC 1.1.1.363). Genes: CC1G_00317 (A8NXI9)
  D-glucose 6-phosphate + NADP(+) = 6-phospho-D-glucono-1,5-lactone + NADPH + H(+) [RHEA:15841]
Step 2 of 3: 6-phosphogluconolactonase (EC 3.1.1.31). Genes: CC1G_03714 (A8N221)
  6-phospho-D-glucono-1,5-lactone + H2O = 6-phospho-D-gluconate + H(+) [RHEA:12556]
Step 3 of 3: phosphogluconate dehydrogenase (NADP(+)-dependent, decarboxylating) (EC 1.1.1.44). Genes: CC1G_03705 (A8N212)
  6-phospho-D-gluconate + NADP(+) = D-ribulose 5-phosphate + CO2 + NADPH [RHEA:10116]

Sub-pathway: D-xylulose 5-phosphate from D-ribulose 5-phosphate (non-oxidative stage)
Step 1 of 1: ribulose-phosphate 3-epimerase (EC 5.1.3.1). Genes: CC1G_10281 (A8N160)
  D-ribulose 5-phosphate = D-xylulose 5-phosphate [RHEA:13677]

Not placed at a step:
Other members. Genes: CC1G_07537 (A8P186)

Pathway: pentose phosphate pathway (carbohydrate degradation) in Coprinopsis cinerea okayama7#130.
